Target: Pin4
Organism: Rattus norvegicus (translated from human by orthology)
Evidence: text mining, prediction, high-throughput screens or automatic expansion of pathway diagrams; not curated as such by hand
Identifier: M0RCP9

Text-mined or predicted regulation:
- Fgfr3 acts on Pin4 [REACH; PMID 34732230]
- Transcription factors without a cited paper, each regulates transcription of Pin4: A0A8I5ZMQ8, E2f4, Ets1, Fos, Hnf4a [PAZAR, DoRothEA confidence D]